Tetrahydrofolate interconversion in Brevundimonas vancanneytii

Class: One-carbon metabolism. Proteins placed by automatic annotation (unreviewed entries).

Member: glycine hydroxymethyltransferase (EC 2.1.2.1); D-alanine 2-hydroxymethyltransferase (EC 2.1.2.7). Genes: glyA (NCTC9239_00299, A0A4P1JSW7), glyA2 (NCTC9239_01755, A0A4P1K542)
  (6R)-5,10-methylene-5,6,7,8-tetrahydrofolate + glycine + H2O = (6S)-5,6,7,8-tetrahydrofolate + L-serine [RHEA:15481]
  (6R)-5,10-methylene-5,6,7,8-tetrahydrofolate + D-alanine + H2O = 2-methylserine + (6S)-5,6,7,8-tetrahydrofolate [RHEA:10064]
Member: methylenetetrahydrofolate reductase (NADH) (EC 1.5.1.54); methylenetetrahydrofolate reductase [NAD(P)H] (EC 1.5.1.20). Genes: metF (NCTC9239_01827, A0A4P1K7D0)
  (6S)-5-methyl-5,6,7,8-tetrahydrofolate + NAD(+) = (6R)-5,10-methylene-5,6,7,8-tetrahydrofolate + NADH + H(+) [RHEA:19821]
Member: methenyltetrahydrofolate cyclohydrolase (EC 3.5.4.9); methylenetetrahydrofolate dehydrogenase (NADP(+)) (EC 1.5.1.5). Genes: folD (NCTC9239_01798, A0A4P1K5G4)
  (6R)-5,10-methenyltetrahydrofolate + H2O = (6R)-10-formyltetrahydrofolate + H(+) [RHEA:23700]
  (6R)-5,10-methylene-5,6,7,8-tetrahydrofolate + NADP(+) = (6R)-5,10-methenyltetrahydrofolate + NADPH [RHEA:22812]
